A KEGG organism pathway
Organism: Formica exsecta (narrow-headed ant) (Eukaryotes > Animals > Insects > Hymenoptera)
Projected from a reference pathway through KEGG orthologs, so not all of it need apply to this organism.

[Genes]
* E(z) (115233373): histone-lysine N-methyltransferase E(z) isoform X1 [K11430; EC 2.1.1.356]
* 115243815: polycomb protein eed-A-like isoform X1 [K11462]
* 115243824: polycomb protein EED-like [K11462]
* Su(z)12 (115243712): polycomb protein suz12-B [K11463]
* Caf1-55 (115244783): probable histone-binding protein Caf1 [K10752]
* Pcl (115242194): metal-response element-binding transcription factor 2 [K11485]
* jing (115246064): LOW QUALITY PROTEIN: AF4/FMR2 family member 4 [K17452]
* Jarid2 (115234699): protein Jumonji [K11478]
* calypso (115243988): ubiquitin carboxyl-terminal hydrolase calypso isoform X1 [K08588; EC 3.4.19.12]
* Asx (115238175): polycomb protein Asx-like isoform X1 [K11471]
* sxc (115237140): UDP-N-acetylglucosamine--peptide N-acetylglucosaminyltransferase 110 kDa subunit [K09667; EC 2.4.1.255]
* Hcf (115238142): host cell factor [K14966]
* 115238672: transcriptional repressor protein YY1-like [K09201]
* 115238278: uncharacterized protein LOC115238278 isoform X1 [K23219]
* FoxK (115240998): forkhead box protein K1 isoform X1 [K09404]
* Sce (115236542): E3 ubiquitin-protein ligase RING1 [K10695; EC 2.3.2.27]
* 115233408: uncharacterized protein LOC115233408 isoform X1 [K11459]
* 115233809: serine/arginine repetitive matrix protein 2-like isoform X1 [K11459]
* 115233837: polycomb group protein Psc-like [K11459]
* 115237592: polycomb group protein Pc [K11455]
* 115238080: polyhomeotic-like protein 2 isoform X1 [K11456]
* Scm (115238202): polycomb protein Scm [K11461]
* 115241358: LOW QUALITY PROTEIN: polycomb protein Sfmbt-like [K26269]
* aurB (115235839): aurora kinase B [K11479; EC 2.7.11.1]
* eff (115237598): ubiquitin-conjugating enzyme E2-17 kDa [K06689; EC 2.3.2.23]
* 115243276: ubiquitin carboxyl-terminal hydrolase 45-like [K11844; EC 3.4.19.12]
* RYBP (115238695): RING1 and YY1-binding protein A [K11468]
* 115233656: jmjC domain-containing histone demethylation protein 1-like isoform X1 [K10276; EC 1.14.11.27]
* SkpA (115245977): S-phase kinase-associated protein 1 isoform X1 [K03094]
* Usp7 (115240687): ubiquitin carboxyl-terminal hydrolase 7 isoform X1 [K11838; EC 3.4.19.12]
* l(3)73Ah (115238939): polycomb group RING finger protein 3 [K11488]
* CkIIbeta (115245198): casein kinase II subunit beta isoform X1 [K03115]
* wap (115239001): DDB1- and CUL4-associated factor 7 [K11805]
* 115246251: testis-expressed protein 10 homolog [K14827]
* 115240162: CREB-binding protein-like [K04498; EC 2.3.1.48]
* Dp (115233802): transcription factor Dp-1 isoform X1 [K04683]
* Max (115242186): protein max [K04453]
* l(3)mbt (115232776): lethal(3)malignant brain tumor-like protein 3 isoform X1 [K24387]
* wds (115242888): WD repeat-containing protein 5 [K14963]
* 115236479: histone deacetylase Rpd3-like [K06067; EC 3.5.1.98]
* HDAC1 (115242997): histone deacetylase Rpd3-like [K06067; EC 3.5.1.98]

Name of this pathway: Polycomb repressive complex - Formica exsecta (narrow-headed ant)
KEGG pathway fex03083
Class: Genetic Information Processing > Chromosome
